Organism: Zosterops hypoxanthus. Proteins placed by automatic annotation (unreviewed entries).

Member: non-specific serine/threonine protein kinase (EC 2.7.11.1). Genes: Dcaf1 (ZOSHYP_R12915, A0A7L2KNZ9)
  L-seryl-[protein] + ATP = O-phospho-L-seryl-[protein] + ADP + H(+) [RHEA:17989]
  L-threonyl-[protein] + ATP = O-phospho-L-threonyl-[protein] + ADP + H(+) [RHEA:46608]
Member: small monomeric GTPase (EC 3.6.5.2). Genes: Rab40c (ZOSHYP_R00851, A0A7L2KP97)
  GTP + H2O = GDP + phosphate + H(+) [RHEA:19669]
Other members. Genes: Asb12 (ZOSHYP_R14008, A0A7L2K2G9), Wsb2 (ZOSHYP_R14192, A0A7L2K2U1), Asb5 (ZOSHYP_R08335, A0A7L2K3V4), March11 (ZOSHYP_R04060, A0A7L2K5A8), Ube4a (ZOSHYP_R00034, A0A7L2K5X8), Siah2 (ZOSHYP_R03336, A0A7L2K6I3), Ubr1 (ZOSHYP_R09004, A0A7L2K6K6), Ube4b (ZOSHYP_R05412, A0A7L2K769), Dtx2 (ZOSHYP_R00307, A0A7L2K779), Dcaf13 (ZOSHYP_R01432, A0A7L2K814), Socs1_0 (ZOSHYP_R12514, A0A7L2K847), Asb14 (ZOSHYP_R07818, A0A7L2K896), Neurl2 (ZOSHYP_R13236, A0A7L2K8A3), Asb4 (ZOSHYP_R06348, A0A7L2K8S4), Cish (ZOSHYP_R00808, A0A7L2K9I7), Asb10 (ZOSHYP_R11422, A0A7L2K9L4), Socs6 (ZOSHYP_R07185, A0A7L2K9N2), Cul2 (ZOSHYP_R02532, A0A7L2K9Y0), Klhl36 (ZOSHYP_R00887, A0A7L2K9Y1), Rnf182_0 (ZOSHYP_R03170, A0A7L2KA38), Asb11 (ZOSHYP_R09550, A0A7L2KAZ3), Mib2_0 (ZOSHYP_R11415, A0A7L2KBD3), Uba6 (ZOSHYP_R05022, A0A7L2KBQ2), Dtx3 (ZOSHYP_R14674, A0A7L2KCQ4), Ltn1_1 (ZOSHYP_R09651, A0A7L2KCU8), Ltn1_0 (ZOSHYP_R09650, A0A7L2KCW9), Dtx3l_0 (ZOSHYP_R13270, A0A7L2KDE4), Mylip (ZOSHYP_R11178, A0A7L2KDF7), Smurf1 (ZOSHYP_R07453, A0A7L2KDI1), Ubr2 (ZOSHYP_R07217, A0A7L2KDY3), Cul1 (ZOSHYP_R03118, A0A7L2KFJ2), Fbxo25 (ZOSHYP_R10851, A0A7L2KFP0), Spsb3 (ZOSHYP_R03577, A0A7L2KG05), Crbn (ZOSHYP_R05609, A0A7L2KG46), Fbxo43 (ZOSHYP_R06716, A0A7L2KGM6), Cblb (ZOSHYP_R01303, A0A7L2KH97), Socs3 (ZOSHYP_R11853, A0A7L2KHB1), Wsb1 (ZOSHYP_R01092, A0A7L2KHS0), Fbxo5 (ZOSHYP_R00966, A0A7L2KIR5), Klhl21 (ZOSHYP_R00614, A0A7L2KJ50), Asb2 (ZOSHYP_R01604, A0A7L2KJ83), Nedd4l (ZOSHYP_R12617, A0A7L2KJF3), Mkrn1_0 (ZOSHYP_R12451, A0A7L2KK89), Fbxo45 (ZOSHYP_R11706, A0A7L2KKK0), Fbxo31 (ZOSHYP_R08257, A0A7L2KKX3), Klhl3 (ZOSHYP_R07040, A0A7L2KKZ8), Spsb4 (ZOSHYP_R02358, A0A7L2KLY1), Dtx3l_1 (ZOSHYP_R04086, A0A7L2KMT9), Anapc16 (ZOSHYP_R10778, A0A7L2KN82), Asb3 (ZOSHYP_R06173, A0A7L2KN99), Chfr (ZOSHYP_R09741, A0A7L2KND1), Cul4a (ZOSHYP_R04715, A0A7L2KNY4), Asb1 (ZOSHYP_R11172, A0A7L2KP25), Cul3 (ZOSHYP_R04543, A0A7L2KP76), Trip12 (ZOSHYP_R04541, A0A7L2KP85), Asb7 (ZOSHYP_R02072, A0A7L2KPB6), Spsb1 (ZOSHYP_R05666, A0A7L2KQE5), Kctd21 (ZOSHYP_R14061, A0A7L2KQJ5), Rnf185 (ZOSHYP_R09192, A0A7L2KR83), Traf6 (ZOSHYP_R08499, A0A7L2KSA0), Cbl (ZOSHYP_R10923, A0A7L2KSJ8), Klhl25 (ZOSHYP_R05445, A0A7L2KUM1), Rnf182_1 (ZOSHYP_R11202, A0A7L2KUT9), Fbxo32 (ZOSHYP_R07863, A0A7L2KV06), Siah1 (ZOSHYP_R12754, A0A7L2KVZ0), Rnf146 (ZOSHYP_R03989, A0A7L2KW82), Sh3rf1 (ZOSHYP_R11112, A0A7L2KWR9), Anapc2 (ZOSHYP_R06982, A0A7L2KXS7), Rad18 (ZOSHYP_R09855, A0A7L2KXW4), Znrf3 (ZOSHYP_R09803, A0A7L2KYP5), Uhrf1 (ZOSHYP_R10894, A0A7L2L0A3), Rnf114 (ZOSHYP_R05081, A0A7L2L0L4), Rnf152 (ZOSHYP_R05732, A0A7L2L177), Asb6 (ZOSHYP_R05615, A0A7L2L1J2), Socs4 (ZOSHYP_R05224, A0A7L2L1T2), Siah3 (ZOSHYP_R07992, A0A7L2L1U3), Asb18 (ZOSHYP_R09829, A0A7L2L1V8), Smurf2 (ZOSHYP_R04517, A0A7L2L247), March4 (ZOSHYP_R02581, A0A7L2L2J7), Mib1 (ZOSHYP_R05414, A0A7L2L2U3), Nedd4 (ZOSHYP_R13733, A0A7L2L2X9), Rnf43 (ZOSHYP_R11862, A0A7L2L3Z1), Ubac1 (ZOSHYP_R13165, A0A7L2L407), Rnf138 (ZOSHYP_R05637, A0A7L2L4H0), Hectd1 (ZOSHYP_R03725, A0A7L2L536), Cbll1 (ZOSHYP_R10564, A0A7L2L5E9), Socs5 (ZOSHYP_R12206, A0A7L2L5G6), Klhl15 (ZOSHYP_R09553, A0A7L2L5Q6), Asb16 (ZOSHYP_R14782, A0A7L2L5R1), Cul5 (ZOSHYP_R02094, A0A7L2L5V0), Rnf2 (ZOSHYP_R14291, A0A7L2L647), Dtx1 (ZOSHYP_R07314, A0A7L2L6Q7), Klhl22 (ZOSHYP_R01627, A0A7L2L6U4), Rnf166 (ZOSHYP_R07025, A0A7L2L6W2), Ddb1 (ZOSHYP_R03288, A0A7L2L7B1), Prpf19 (ZOSHYP_R03286, A0A7L2L7J8)

Pathway: protein ubiquitination (protein modification) in Zosterops hypoxanthus.
